NAD biosynthesis in Sulfidibacter corallicola M133

Genome GCF_017498545.1 (Acidobacteriota); 9 of 9 orthologous groups present.

- NadB, Aspartate oxidase (COG0029; EC 1.4.3.16): J3U87_RS11710 (WP_237383222.1, 538 aa)
- NadA, Quinolinate synthase (COG0379; EC 2.5.1.72): J3U87_RS11715 (WP_237383223.1, 322 aa)
- NadC, Nicotinate-nucleotide pyrophosphorylase (COG0157; EC 2.4.2.19): J3U87_RS11720 (WP_237383224.1, 294 aa)
- PncB, Nicotinate phosphoribosyltransferase (COG1488; EC 6.3.4.21): J3U87_RS27670 (WP_237379025.1, 488 aa)
- NadD, Nicotinate mononucleotide adenylyltransferase (COG1057; EC 2.7.7.18): J3U87_RS15105 (WP_237383884.1, 329 aa)
- NadE, NAD+ synthase (COG0171; EC 6.3.1.5): J3U87_RS16920 (WP_237384235.1, 651 aa)
- NadR, Nicotinamide mononucleotide adenylyltransferase (COG1056; EC 2.7.7.1): J3U87_RS03540 (WP_237381650.1, 326 aa)
- PncC, Nicotinamide mononucleotide deamidase (COG1546; EC 3.5.1.42): J3U87_RS16080 (WP_237384072.1, 427 aa)
- NadR3, Ribosylnicotinamide kinase (COG3172; EC 2.7.1.22): J3U87_RS03540 (WP_237381650.1, 326 aa)
